Glycerophospholipid metabolism in Mesobaculum littorinae

Class: Membrane lipid metabolism. Proteins placed by automatic annotation (unreviewed entries).

Member: glycerol-3-phosphate dehydrogenase [NAD(P)(+)] (EC 1.1.1.94); glycerol-3-phosphate dehydrogenase (NAD(+)) (EC 1.1.1.8). Genes: gpsA (EKE94_16720, A0A438ADI0)
  sn-glycerol 3-phosphate + NAD(+) = dihydroxyacetone phosphate + NADH + H(+) [RHEA:11092]
  sn-glycerol 3-phosphate + NADP(+) = dihydroxyacetone phosphate + NADPH + H(+) [RHEA:11096]
